CDP-diacylglycerol biosynthesis in Cysteiniphilum litorale

Class: Phospholipid metabolism. Proteins placed by automatic annotation (unreviewed entries).

Sub-pathway: CDP-diacylglycerol from sn-glycerol 3-phosphate
Step 3 of 3: phosphatidate cytidylyltransferase (EC 2.7.7.41). Genes: cdsA (GCM10010995_04900, A0A8J3E774)
  a 1,2-diacyl-sn-glycero-3-phosphate + CTP + H(+) = a CDP-1,2-diacyl-sn-glycerol + diphosphate [RHEA:16229]
